A KEGG organism pathway
Organism: Natrialba magadii (Prokaryotes > Archaea > Methanobacteriota > Natrialba)
The steps and any description are KEGG's general ones. This genome's genes are matched to them by orthology.

## Reaction sequence 1
Step 1: Pyruvate => (S)-2-Acetolactate. (S)-2-Acetolactate + CO2 <=> 2 Pyruvate (R00226, EC 2.2.1.6). Catalysed by acetolactate synthase I/II/III large subunit: ilvB1 (Nmag_0905), Nmag_2521, ilvB2 (Nmag_3903); acetolactate synthase I/III small subunit: ilvN (Nmag_0904).
Step 2: (S)-2-Acetolactate <=> 3-Hydroxy-3-methyl-2-oxobutanoic acid (R05071, EC 1.1.1.86). Catalysed by ketol-acid reductoisomerase: ilvC (Nmag_0903).
Step 3: 3-Hydroxy-3-methyl-2-oxobutanoic acid <=> (R)-2,3-Dihydroxy-3-methylbutanoate. (R)-2,3-Dihydroxy-3-methylbutanoate + NADP+ <=> 3-Hydroxy-3-methyl-2-oxobutanoic acid + NADPH + H+ (R04440, EC 1.1.1.86). Catalysed by ketol-acid reductoisomerase: ilvC.
* Alternative to steps 2-3: (S)-2-Acetolactate => (R)-2,3-Dihydroxy-3-methylbutanoate. (R)-2,3-Dihydroxy-3-methylbutanoate + NADP+ <=> (S)-2-Acetolactate + NADPH + H+ (R04439, EC 1.1.1.86). Catalysed by ketol-acid reductoisomerase: ilvC.
Step 4: (R)-2,3-Dihydroxy-3-methylbutanoate => 3-Methyl-2-oxobutanoic acid. (R)-2,3-Dihydroxy-3-methylbutanoate <=> 3-Methyl-2-oxobutanoic acid + H2O (R04441, EC 4.2.1.9). Catalysed by dihydroxy-acid dehydratase: ilvD (Nmag_0624).
Step 5: 3-Methyl-2-oxobutanoic acid => L-Valine. L-Valine + 2-Oxoglutarate <=> 3-Methyl-2-oxobutanoic acid + L-Glutamate (R01214, EC 2.6.1.42). Catalysed by branched-chain amino acid aminotransferase: ilvE (Nmag_0947), pabC (Nmag_2794).
Step 6: New starting compound: 2-Oxobutanoate => (S)-2-Aceto-2-hydroxybutanoate. Pyruvate + 2-Oxobutanoate <=> (S)-2-Aceto-2-hydroxybutanoate + CO2 (R08648, EC 2.2.1.6). Catalysed by acetolactate synthase I/II/III large subunit: ilvB1, Nmag_2521, ilvB2; acetolactate synthase I/III small subunit: ilvN.
Step 7: (S)-2-Aceto-2-hydroxybutanoate <=> (R)-3-Hydroxy-3-methyl-2-oxopentanoate (R05069, EC 1.1.1.86). Catalysed by ketol-acid reductoisomerase: ilvC.
Step 8: (R)-3-Hydroxy-3-methyl-2-oxopentanoate <=> (R)-2,3-Dihydroxy-3-methylpentanoate. (R)-2,3-Dihydroxy-3-methylpentanoate + NADP+ <=> (R)-3-Hydroxy-3-methyl-2-oxopentanoate + NADPH + H+ (R05068, EC 1.1.1.86). Catalysed by ketol-acid reductoisomerase: ilvC.
Step 9: (R)-2,3-Dihydroxy-3-methylpentanoate => (S)-3-Methyl-2-oxopentanoic acid. (R)-2,3-Dihydroxy-3-methylpentanoate <=> (S)-3-Methyl-2-oxopentanoic acid + H2O (R05070, EC 4.2.1.9). Catalysed by dihydroxy-acid dehydratase: ilvD.
Step 10: (S)-3-Methyl-2-oxopentanoic acid => L-Isoleucine. L-Isoleucine + 2-Oxoglutarate <=> (S)-3-Methyl-2-oxopentanoic acid + L-Glutamate (R02199, EC 2.6.1.42). Catalysed by branched-chain amino acid aminotransferase: ilvE, pabC.

## Reaction sequence 2
Step 1: Pyruvate => (R)-2-Methylmalate. Acetyl-CoA + Pyruvate + H2O <=> (R)-2-Methylmalate + CoA (R07399, EC 2.3.3.21). Catalysed by (R)-citramalate synthase: leuA2 (Nmag_0476).
Step 2: (R)-2-Methylmalate => 2-Methylmaleate. (R)-2-Methylmalate <=> 2-Methylmaleate + H2O (R03896, EC 4.2.1.35). Catalysed by 3-isopropylmalate/(R)-2-methylmalate dehydratase large subunit: leuC (Nmag_0901); 3-isopropylmalate/(R)-2-methylmalate dehydratase small subunit: leuD (Nmag_0900).
Step 3: 2-Methylmaleate => D-erythro-3-Methylmalate. 2-Methylmaleate + H2O <=> D-erythro-3-Methylmalate (R03898, EC 4.2.1.35). Catalysed by 3-isopropylmalate/(R)-2-methylmalate dehydratase large subunit: leuC; 3-isopropylmalate/(R)-2-methylmalate dehydratase small subunit: leuD.
Step 4: D-erythro-3-Methylmalate => 2-Oxobutanoate. 2-Oxobutanoate + CO2 + NADH + H+ <=> D-erythro-3-Methylmalate + NAD+ (R00994, EC 1.1.1.85). Catalysed by 3-isopropylmalate dehydrogenase: leuB (Nmag_0898).

## Reaction sequence 3
Step 1: 3-Methyl-2-oxobutanoic acid + Acetyl-CoA => alpha-Isopropylmalate. alpha-Isopropylmalate + CoA <=> Acetyl-CoA + 3-Methyl-2-oxobutanoic acid + H2O (R01213, EC 2.3.3.13). Catalysed by 2-isopropylmalate synthase: leuA1 (Nmag_0906).
Step 2: alpha-Isopropylmalate <=> (2R,3S)-3-Isopropylmalate. alpha-Isopropylmalate <=> 2-Isopropylmaleate + H2O (R03968, EC 4.2.1.33). Catalysed by 3-isopropylmalate/(R)-2-methylmalate dehydratase large subunit: leuC; 3-isopropylmalate/(R)-2-methylmalate dehydratase small subunit: leuD. Then: (2R,3S)-3-Isopropylmalate <=> 2-Isopropylmaleate + H2O (R04001, EC 4.2.1.33). Catalysed by 3-isopropylmalate/(R)-2-methylmalate dehydratase large subunit: leuC; 3-isopropylmalate/(R)-2-methylmalate dehydratase small subunit: leuD.
Step 3: (2R,3S)-3-Isopropylmalate => 4-Methyl-2-oxopentanoate. (2R,3S)-3-Isopropylmalate + NAD+ <=> (2S)-2-Isopropyl-3-oxosuccinate + NADH + H+ (R04426, EC 1.1.1.85). Catalysed by 3-isopropylmalate dehydrogenase: leuB. Then: 4-Methyl-2-oxopentanoate + CO2 <=> (2S)-2-Isopropyl-3-oxosuccinate (R01652). Non-enzymatic.

## Further reactions
* L-Threonine => 2-Oxobutanoate. L-Threonine <=> 2-Oxobutanoate + Ammonia (R00996, EC 4.3.1.19). Catalysed by threonine dehydratase: ilvA1 (Nmag_1474), ilvA (Nmag_1915), ilvA2 (Nmag_3767).
* 3-Methyl-2-oxobutanoic acid => L-Valine. L-Valine + H2O + NAD+ <=> 3-Methyl-2-oxobutanoic acid + Ammonia + NADH + H+ (R01434, EC 1.4.1.9). Catalysed by leucine dehydrogenase: Nmag_2994.
* (S)-3-Methyl-2-oxopentanoic acid => L-Isoleucine. L-Isoleucine + NAD+ + H2O <=> (S)-3-Methyl-2-oxopentanoic acid + Ammonia + NADH + H+ (R02196, EC 1.4.1.9). Catalysed by leucine dehydrogenase: Nmag_2994.
* L-Leucine <=> 4-Methyl-2-oxopentanoate. L-Leucine + H2O + NAD+ <=> 4-Methyl-2-oxopentanoate + Ammonia + NADH + H+ (R01088, EC 1.4.1.9). Catalysed by leucine dehydrogenase: Nmag_2994.
* L-Leucine <=> 4-Methyl-2-oxopentanoate. L-Leucine + 2-Oxoglutarate <=> 4-Methyl-2-oxopentanoate + L-Glutamate (R01090, EC 2.6.1.42). Catalysed by branched-chain amino acid aminotransferase: ilvE, pabC.

The pathway described above: Valine, leucine and isoleucine biosynthesis - Natrialba magadii
KEGG pathway nmg00290
Class: Metabolism > Amino acid metabolism

## Modules complete in this genome
* Valine/isoleucine biosynthesis, pyruvate => valine / 2-oxobutanoate => isoleucine (M00019)
* Isoleucine biosynthesis, pyruvate => 2-oxobutanoate (M00535)
* Isoleucine biosynthesis, threonine => 2-oxobutanoate => isoleucine (M00570)
* Leucine biosynthesis, 2-oxoisovalerate => 2-oxoisocaproate (M00432)
